# Ubiquinone and other terpenoid-quinone biosynthesis - Lentibacter algarum
KEGG pathway lalg00130
Organism: Lentibacter algarum (Prokaryotes > Bacteria > Alphaproteobacteria > Lentibacter)
Projected from a reference pathway through KEGG orthologs, so not all of it need apply to this organism.
Class: Metabolism > Metabolism of cofactors and vitamins

Ubiquinone (UQ), also called coenzyme Q, and plastoquinone (PQ) are electron carriers in oxidative phosphorylation and photosynthesis, respectively. The quinoid nucleus of ubiquinone is derived from the shikimate pathway; 4-hydroxybenzoate is directly formed from chorismate in bacteria, while it can be formed from either chorismate or tyrosine in yeast. The following biosynthesis of terpenoid moiety involves reactions of prenylation, decarboxylation, and three hydroxylations alternating with three methylations. The order of these reactions are somewhat different between bacteria and yeast. Phylloquinone (vitamin K1), menaquinone (vitamin K2), and tocopherol (vitamin E) are fat-soluble vitamins. Phylloquinone is a compound present in all photosynthetic plants serving as a cofactor for photosystem I-mediated electron transport. Menaquinone is an obligatory component of the electron-transfer pathway in bacteria.

Ubiquinone biosynthesis, prokaryotes, chorismate (+ polyprenyl-PP) => ubiquinol (module M00117, partly present)
1. Chorismate <=> 4-Hydroxybenzoate. Reaction R01302. No gene is listed for this step.
2. 4-Hydroxybenzoate + all-trans-Polyprenyl diphosphate => 4-Hydroxy-3-polyprenylbenzoate. all-trans-Polyprenyl diphosphate + 4-Hydroxybenzoate <=> 4-Hydroxy-3-polyprenylbenzoate + Diphosphate (R05000, EC 2.5.1.39). Catalysed by 4-hydroxybenzoate polyprenyltransferase: ubiA (LentiSH36_00419).
3. 4-Hydroxy-3-polyprenylbenzoate => 2-Polyprenylphenol. Reaction R04985. No gene is listed for this step.
4. 2-Polyprenylphenol => 2-Polyprenyl-6-hydroxyphenol. Reaction R08768. No gene is listed for this step.
5. 2-Polyprenyl-6-hydroxyphenol => 2-Polyprenyl-6-methoxyphenol. 2-Polyprenyl-6-hydroxyphenol + S-Adenosyl-L-methionine <=> 2-Polyprenyl-6-methoxyphenol + S-Adenosyl-L-homocysteine (R08769, EC 2.1.1.222). Catalysed by 2-polyprenyl-6-hydroxyphenyl methylase / 3-demethylubiquinone-9 3-methyltransferase: ubiG (LentiSH36_02888).
6. 2-Polyprenyl-6-methoxyphenol => 2-Methoxy-6-all-trans-polyprenyl-1,4-benzoquinol. 2-Polyprenyl-6-methoxyphenol + Oxygen <=> 2-Methoxy-6-all-trans-polyprenyl-1,4-benzoquinol + H2O (R12658, EC 1.14.13.-). Catalysed by 2-octaprenyl-6-methoxyphenol hydroxylase: LentiSH36_00693, LentiSH36_02940.
7. 2-Methoxy-6-all-trans-polyprenyl-1,4-benzoquinol => 5-Methoxy-2-methyl-3-(all-trans-polyprenyl)benzene-1,4-diol. S-Adenosyl-L-methionine + 2-Methoxy-6-all-trans-polyprenyl-1,4-benzoquinol <=> S-Adenosyl-L-homocysteine + 5-Methoxy-2-methyl-3-(all-trans-polyprenyl)benzene-1,4-diol (R09737, EC 2.1.1.201). Catalysed by demethylmenaquinone methyltransferase / 2-methoxy-6-polyprenyl-1,4-benzoquinol methylase: ubiE (LentiSH36_03004).
8. 5-Methoxy-2-methyl-3-(all-trans-polyprenyl)benzene-1,4-diol => 3-Demethylubiquinol. Reaction R12067. No gene is listed for this step.
9. 3-Demethylubiquinol => Ubiquinol. S-Adenosyl-L-methionine + 3-Demethylubiquinol <=> S-Adenosyl-L-homocysteine + Ubiquinol (R12657, EC 2.1.1.64). Catalysed by 2-polyprenyl-6-hydroxyphenyl methylase / 3-demethylubiquinone-9 3-methyltransferase: ubiG.

Further reactions
  (1R,6R)-6-Hydroxy-2-succinylcyclohexa-2,4-diene-1-carboxylate => 2-Succinylbenzoate. 2-Succinylbenzoate + H2O <=> (1R,6R)-6-Hydroxy-2-succinylcyclohexa-2,4-diene-1-carboxylate (R04031, EC 4.2.1.113). Catalysed by o-succinylbenzoate synthase: LentiSH36_02820.
  Demethylmenaquinol => Menaquinol. Demethylmenaquinol + S-Adenosyl-L-methionine <=> Menaquinol + S-Adenosyl-L-homocysteine (R09736, EC 2.1.1.163). Catalysed by demethylmenaquinone methyltransferase / 2-methoxy-6-polyprenyl-1,4-benzoquinol methylase: ubiE.
  4-Hydroxybenzoyl-CoA => 4-Hydroxybenzoate. 4-Hydroxybenzoyl-CoA + H2O <=> 4-Hydroxybenzoate + CoA (R01301, EC 3.1.2.23). Catalysed by 4-hydroxybenzoyl-CoA thioesterase: LentiSH36_02549.
  2-Polyprenyl-6-methoxyphenol + Oxygen <=> 2-Polyprenyl-6-methoxy-1,4-benzoquinone + H2O (R08773, EC 1.14.13.-). Catalysed by 2-octaprenyl-6-methoxyphenol hydroxylase: LentiSH36_00693, LentiSH36_02940.
  2-Polyprenyl-6-methoxy-1,4-benzoquinone + S-Adenosyl-L-methionine <=> 2-Polyprenyl-3-methyl-6-methoxy-1,4-benzoquinone + S-Adenosyl-L-homocysteine (R08774). Catalysed by demethylmenaquinone methyltransferase / 2-methoxy-6-polyprenyl-1,4-benzoquinol methylase: ubiE.

Compounds on the reference map, across all species
L-Tyrosine; 4-Hydroxybenzoate; p-Coumaroyl-CoA; Chorismate; Geranyl diphosphate; Geranylgeranyl diphosphate; Ubiquinol; trans-Cinnamate; Homogentisate; 4-Coumarate; Menaquinone; Isochorismate; 3-(4-Hydroxyphenyl)pyruvate; Phylloquinone; alpha-Tocopherol; gamma-Tocopherol; 2-Succinylbenzoate; 4-Hydroxybenzoyl-CoA; 2-Succinylbenzoyl-CoA; Phylloquinol; 1,4-Dihydroxy-2-naphthoate; (R)-3-(4-Hydroxyphenyl)lactate; 4-(beta-D-Glucosyloxy)benzoate; all-trans-Nonaprenyl diphosphate; Phytyl diphosphate; 2-Polyprenylphenol; (1R,6R)-6-Hydroxy-2-succinylcyclohexa-2,4-diene-1-carboxylate; Menaquinol; all-trans-Polyprenyl diphosphate; 4-Hydroxy-3-polyprenylbenzoate; Vitamin K1 epoxide; Spirodilactone; Geranylhydroquinone; 2-Phytyl-1,4-naphthoquinone; delta-Tocopherol; beta-Tocopherol; alpha-Tocotrienol; beta-Tocotrienol; gamma-Tocotrienol; delta-Tocotrienol; 1,4-Dihydroxy-2-naphthoyl-CoA; 2-Methyl-6-phytylquinol; 2,3-Dimethyl-5-phytylquinol; 2-Succinyl-5-enolpyruvyl-6-hydroxy-3-cyclohexene-1-carboxylate; Plastoquinol-9; Futalosine; Dehypoxanthine futalosine; Cyclic dehypoxanthine futalosine; 1,4-Dihydroxy-6-naphthoate; Shikonin; 2-Polyprenyl-6-hydroxyphenol; 2-Polyprenyl-6-methoxyphenol; 3,4-Dihydroxy-5-polyprenylbenzoate; 3-Methoxy-4-hydroxy-5-polyprenylbenzoate; 2-Methyl-6-solanyl-1,4-benzoquinol; Geranyl-hydroxybenzoate; 3''-Hydroxy-geranylhydroquinone; Deoxyshikonin; Dihydroechinofuran; Dihydroshikonofuran; Demethylmenaquinol; 2-Methoxy-6-all-trans-polyprenyl-1,4-benzoquinol; 5-Methoxy-2-methyl-3-(all-trans-polyprenyl)benzene-1,4-diol; 2,3-Epoxymenaquinone; 6-Geranylgeranyl-2-methylbenzene-1,4-diol; 6-Geranylgeranyl-2,3-dimethylbenzene-1,4-diol; 3-[(1-Carboxyvinyl)oxy]benzoate; 6-Amino-6-deoxyfutalosine; Demethylphylloquinol; 3-Demethylubiquinol; 2-Carboxy-1,4-naphthoquinone

Related pathways
  Oxidative phosphorylation; Phenylalanine, tyrosine and tryptophan biosynthesis; Terpenoid backbone biosynthesis
